One subsystem of Gut microbiome atlas model msp_0358, a genome-scale metabolic model of unclassified Anaerobutyricum (metagenomic species pangenome msp_0358): 3 reactions.
The model file names no subsystems; reactions are grouped by the subsystem or pathway that their identifiers have in BiGG, VMH, KEGG or MetaCyc, so a group may be only a fragment of its pathway.

1. rxn06926, EC 1.18.6.1
   H2O + ATP + H+ + Ethyne + Reducedferredoxin ⇌ ADP + Phosphate + Ethylene + Oxidizedferredoxin  (cytosol)

2. trans-3-Chloro-2-propene-1-ol:NAD+ oxidoreductase, EC 1.1.1.1
   NAD + trans-3-Chloro-2-propene-1-ol ⇌ NADH + H+ + 3-Chloroallyl aldehyde  (cytosol)

3. cis-3-Chloro-2-propene-1-ol:NAD+ oxidoreductase, EC 1.1.1.1
   NAD + cis-3-Chloro-2-propene-1-ol ⇌ NADH + H+ + cis-3-Chloroallyl aldehyde  (cytosol)

Subsystem: Chloroalkane and chloroalkene degradation